A KEGG organism pathway
Organism: Kocuria rosea (Prokaryotes > Bacteria > Actinomycetota > Kocuria)
The steps and any description are KEGG's general ones. This genome's genes are matched to them by orthology.

[Reactions]
* Propanoyl-CoA <=> Propenoyl-CoA. Propanoyl-CoA + Oxygen <=> Propenoyl-CoA + Hydrogen peroxide (R12356, EC 1.3.3.6). Catalysed by acyl-CoA oxidase: EQG70_12195.
* Propenoyl-CoA <=> 3-Hydroxypropionyl-CoA. 3-Hydroxypropionyl-CoA <=> Propenoyl-CoA + H2O (R03045, EC 4.2.1.17). Catalysed by enoyl-CoA hydratase: EQG70_03125.
* 3-Oxopropanoate => Acetyl-CoA. 3-Oxopropanoate + CoA + NAD+ <=> Acetyl-CoA + CO2 + NADH + H+ (R00705, EC 1.2.1.18, 1.2.1.27). Catalysed by malonate-semialdehyde dehydrogenase (acetylating) / methylmalonate-semialdehyde dehydrogenase: mmsA (EQG70_13560), mmsA (EQG70_00735).
* 3-Oxopropanoate => Acetyl-CoA. 3-Oxopropanoate + CoA + NADP+ <=> Acetyl-CoA + CO2 + NADPH + H+ (R00706, EC 1.2.1.18). Catalysed by malonate-semialdehyde dehydrogenase (acetylating) / methylmalonate-semialdehyde dehydrogenase: mmsA.
* beta-Alanine <=> 3-Oxopropanoate. beta-Alanine + 2-Oxoglutarate <=> 3-Oxopropanoate + L-Glutamate (R00908, EC 2.6.1.19). Catalysed by 4-aminobutyrate aminotransferase: EQG70_03265; 4-aminobutyrate aminotransferase / (S)-3-amino-2-methylpropionate transaminase / 5-aminovalerate transaminase: gabT (EQG70_14475).
* beta-Alanine => Pantothenate. ATP + (R)-Pantoate + beta-Alanine <=> AMP + Diphosphate + Pantothenate (R02473, EC 6.3.2.1). Catalysed by pantoate--beta-alanine ligase: EQG70_14310.
* L-Aspartate => beta-Alanine. L-Aspartate <=> beta-Alanine + CO2 (R00489, EC 4.1.1.11). Catalysed by aspartate 1-decarboxylase: EQG70_04505.
* 3-Aminopropanal => beta-Alanine. 3-Aminopropanal + NAD+ + H2O <=> beta-Alanine + NADH + H+ (R00904, EC 1.2.1.3). Catalysed by aldehyde dehydrogenase (NAD+): EQG70_08090.
* 4-Aminobutyraldehyde => 4-Aminobutanoate. 4-Aminobutyraldehyde + NAD+ + H2O <=> 4-Aminobutanoate + NADH + H+ (R02549, EC 1.2.1.19, 1.2.1.3). Catalysed by aldehyde dehydrogenase (NAD+): EQG70_08090; aminobutyraldehyde dehydrogenase: EQG70_02125.

Name of this pathway: beta-Alanine metabolism - Kocuria rosea
KEGG pathway krs00410
Class: Metabolism > Metabolism of other amino acids
